EMBL GEMs Shewanella baltica OS678: Cysteine Metabolism
Organism: Shewanella baltica OS678
13 reactions and 27 genes.
The model file names no subsystems; reactions are grouped by the subsystem or pathway that their identifiers have in BiGG, VMH, KEGG or MetaCyc, so a group may be only a fragment of its pathway.

- Cys-Gly + H2O => L-Cysteine + Glycine in the cytosol. Alanyl aminopeptidase (cys-gly) (EC 3.4.13.18), encoded by SBAL678_RS35885 [WP_006081857_1] or SBAL678_RS41360 [WP_006083928_1] or pepN [WP_006086277_1] or pepB [WP_012196714_1] or pepA [WP_012197436_1] or pepN [WP_014358096_1].
- L-Cysteine + H2O => Hydrogen sulfide + Ammonium + Pyruvate in the cytosol. Cysteine Desulfhydrase (EC 4.4.1.8), encoded by megL [WP_006085376_1] or SBAL678_RS32920 [WP_006086368_1].
- O-Acetyl-L-serine + Hydrogen sulfide => Acetate + L-Cysteine + H+ in the cytosol. Cysteine synthase (EC 2.5.1.65), encoded by cysK [WP_006085400_1] or cysM [WP_006085796_1] or SBAL678_RS34185 [WP_014357967_1].
- L-Cysteine => L-Alanine + Sulfur in the cytosol. Cysteine desulfurase, encoded by SBAL678_RS35885 [WP_006081857_1].
- ATP + GTP + H2O + Sulfate => Adenosine 5'-phosphosulfate + GDP + Phosphate + Diphosphate in the cytosol. Sulfate adenyltransferase (EC 2.7.7.4), encoded by tuf [WP_006083602_1] or (cysD [WP_012196743_1] and cysN [WP_012196744_1]).
- Adenosine 5'-phosphosulfate + ATP => ADP + H+ + 3'-Phosphoadenylyl sulfate in the cytosol. Adenylyl-sulfate kinase (EC 2.7.1.25), encoded by cysC [WP_006085921_1] or apbC [WP_006086266_1].
- 3'-Phosphoadenylyl sulfate + Reduced thioredoxin => 2 H+ + Adenosine 3',5'-bisphosphate + Sulfite + Oxidized thioredoxin in the cytosol. Phosphoadenylyl-sulfate reductase (thioredoxin) (EC 1.8.4.8), encoded by trxA [WP_006083360_1] or SBAL678_RS28245 [WP_006085930_1] or (trxA [WP_006083360_1] and SBAL678_RS28245 [WP_006085930_1]) or (SBAL678_RS28245 [WP_006085930_1] and SBAL678_RS36685 [WP_006086213_1]) or (SBAL678_RS28245 [WP_006085930_1] and SBAL678_RS33170 [WP_006086408_1]).
- H2O + Adenosine 3',5'-bisphosphate => AMP + Phosphate in the cytosol. 3',5'-bisphosphate nucleotidase (EC 3.1.3.7), encoded by cysQ [WP_006081003_1] or cysQ [WP_006083628_1].
- 5 H+ + 3 NADPH + Sulfite => 3 H2O + Hydrogen sulfide + 3 NADP+ in the cytosol. Sulfite reductase  NADPH2 (EC 1.8.1.2), encoded by SBAL678_RS30875 [WP_012196828_1] or (cysI [WP_006085931_1] and SBAL678_RS28235 [WP_006085932_1]).
- Glutaredoxin (reduced) + 3'-Phosphoadenylyl sulfate => Glutaredoxin (oxidized) + 2 H+ + Adenosine 3',5'-bisphosphate + Sulfite in the cytosol. Phosphoadenylyl-sulfate reductase (glutaredoxin) (EC 1.8.4.8), encoded by SBAL678_RS32505 [WP_006081259_1] or grxD [WP_006081289_1] or SBAL678_RS28245 [WP_006085930_1] or (SBAL678_RS32505 [WP_006081259_1] and SBAL678_RS28245 [WP_006085930_1]) or (grxD [WP_006081289_1] and SBAL678_RS28245 [WP_006085930_1]).
- Acetyl-CoA + L-Serine <=> O-Acetyl-L-serine + CoA in the cytosol. Serine O-acetyltransferase (EC 2.3.1.30), encoded by cysE [WP_006081859_1].
- O-Acetyl-L-serine + Thiosulfate => Acetate + S-Sulfo-L-cysteine in the cytosol. O-acetyl-L-serine sulfhydrylase (EC 2.5.1.47), encoded by fliI [WP_006082403_1] or cysM [WP_006085796_1].
- 2 Reduced glutathione + S-Sulfo-L-cysteine => L-Cysteine + Oxidized glutathione + H+ + Sulfite in the cytosol. S-sulfo-L-cysteine sulfite lyase, no gene assigned.

Genes: cysC, apbC, SBAL678_RS35885, SBAL678_RS41360, pepN, pepB, pepA, cysQ, megL, SBAL678_RS32920, cysK, cysM, SBAL678_RS34185, trxA, SBAL678_RS28245, SBAL678_RS36685, SBAL678_RS33170, SBAL678_RS32505, grxD, tuf, cysD, cysN, cysE, fliI, SBAL678_RS30875, cysI, SBAL678_RS28235